# Selenocompound metabolism - Microvirga sp. 17 mud 1-3
KEGG pathway miv00450
Organism: Microvirga sp. 17 mud 1-3 (Prokaryotes > Bacteria > Alphaproteobacteria > Microvirga)
The steps and any description are KEGG's general ones. This genome's genes are matched to them by orthology.
Class: Metabolism > Metabolism of other amino acids

Reactions
L-Selenocysteine => L-Alanine + Hydrogen selenide. L-Selenocysteine + Reduced acceptor <=> Hydrogen selenide + L-Alanine + Acceptor (R03599, EC 4.4.1.16). Catalysed by cysteine desulfurase / selenocysteine lyase: C4E04_09130.
L-Selenocysteine => L-Selenocystathionine. O-Phosphorylhomoserine + L-Selenocysteine <=> L-Selenocystathionine + Orthophosphate (R04944, EC 2.5.1.48). Catalysed by cystathionine gamma-synthase: C4E04_02660.
L-Selenocystathionine => Selenohomocysteine. L-Selenocystathionine + H2O <=> Selenohomocysteine + Ammonia + Pyruvate (R04941, EC 4.4.1.13). Catalysed by cysteine-S-conjugate beta-lyase: C4E04_04290, metC (C4E04_11680).
Selenohomocysteine => L-Selenomethionine. Selenohomocysteine + 5-Methyltetrahydropteroyltri-L-glutamate <=> L-Selenomethionine + Tetrahydropteroyltri-L-glutamate (R09365, EC 2.1.1.13). Catalysed by 5-methyltetrahydrofolate--homocysteine methyltransferase: C4E04_06470.
L-Selenomethionine => Methaneselenol. L-Selenomethionine + H2O <=> Methaneselenol + Ammonia + 2-Oxobutanoate (R04770, EC 4.4.1.11). Catalysed by methionine-gamma-lyase: C4E04_07765.
L-Selenomethionine => Selenomethionyl-tRNA(Met). ATP + L-Selenomethionine + tRNA(Met) <=> AMP + Diphosphate + Selenomethionyl-tRNA(Met) (R04773, EC 6.1.1.10). Catalysed by methionyl-tRNA synthetase: C4E04_10045.
L-Selenocysteine => L-Selenocystathionine. O-Succinyl-L-homoserine + L-Selenocysteine <=> L-Selenocystathionine + Succinate (R04946, EC 2.5.1.48). Catalysed by cystathionine gamma-synthase: C4E04_02660.
Selenite => Hydrogen selenide. Hydrogen selenide + 3 NADP+ + 3 H2O <=> Selenite + 3 NADPH + 5 H+ (R03596, EC 1.8.1.9). Catalysed by thioredoxin reductase (NADPH): trxB (C4E04_05460), C4E04_07145, C4E04_18740.
Methylselenic acid => Methaneselenol. 2 NADPH + 2 H+ + Methylselenic acid <=> 2 NADP+ + 2 H2O + Methaneselenol (R09372, EC 1.8.1.9). Catalysed by thioredoxin reductase (NADPH): trxB, C4E04_07145, C4E04_18740.
